MapMan bin: Protein homeostasis > ubiquitin-proteasome system > ubiquitin-fold protein conjugation > ubiquitin conjugation (ubiquitylation) > ubiquitin-ligase E3 activities > RBR-type E3 ligase activities > E3 ubiquitin ligase (RBR-Ariadne)
Species: Ananas comosus
Database: MapMan bin assignment (PLAZA 5.0)
Identifier: 19.2.2.1.4.4.1
Parent bin: Protein homeostasis > ubiquitin-proteasome system > ubiquitin-fold protein conjugation > ubiquitin conjugation (ubiquitylation) > ubiquitin-ligase E3 activities > RBR-type E3 ligase activities

Genes assigned to this bin (4):
- Aco013323
- Aco015840
- LOC109710412 (probable E3 ubiquitin-protein ligase ARI7)
- LOC109723188 (probable E3 ubiquitin-protein ligase ARI8)
